Isopentenyl diphosphate biosynthesis via mevalonate pathway in Anopheles coluzzii

Class: Isoprenoid biosynthesis. Proteins placed by automatic annotation (unreviewed entries).

Sub-pathway: isopentenyl diphosphate from (R)-mevalonate
Step 1 of 3: mevalonate kinase (EC 2.7.1.36). Genes: ACON008947 (A0A6E8VYG6)
  (R)-mevalonate + ATP = (R)-5-phosphomevalonate + ADP + H(+) [RHEA:17065]

Not placed at a step:
Other members. Genes: ACON000338 (A0A6E8V1V0)
